Folate biosynthesis - Kaustia mangrovi
KEGG pathway kmn00790
Organism: Kaustia mangrovi (Prokaryotes > Bacteria > Alphaproteobacteria > Kaustia)
Projected from a reference pathway through KEGG orthologs, so not all of it need apply to this organism.
Class: Metabolism > Metabolism of cofactors and vitamins

## Tetrahydrofolate biosynthesis, GTP => THF (module M00126, complete in this genome)
1. GTP => Formamidopyrimidine nucleoside triphosphate. GTP + H2O <=> Formamidopyrimidine nucleoside triphosphate (R00428, EC 3.5.4.16). Catalysed by GTP cyclohydrolase IA: folE (HW532_00115).
2. Formamidopyrimidine nucleoside triphosphate => 2,5-Diaminopyrimidine nucleoside triphosphate. Formamidopyrimidine nucleoside triphosphate + H2O <=> 2,5-Diaminopyrimidine nucleoside triphosphate + Formate (R05046, EC 3.5.4.16). Catalysed by GTP cyclohydrolase IA: folE.
3. 2,5-Diaminopyrimidine nucleoside triphosphate <=> 2,5-Diamino-6-(5'-triphosphoryl-3',4'-trihydroxy-2'-oxopentyl)-amino-4-oxopyrimidine (R05048, EC 3.5.4.16). Catalysed by GTP cyclohydrolase IA: folE.
4. 2,5-Diamino-6-(5'-triphosphoryl-3',4'-trihydroxy-2'-oxopentyl)-amino-4-oxopyrimidine => 7,8-Dihydroneopterin 3'-triphosphate. 7,8-Dihydroneopterin 3'-triphosphate + H2O <=> 2,5-Diamino-6-(5'-triphosphoryl-3',4'-trihydroxy-2'-oxopentyl)-amino-4-oxopyrimidine (R04639, EC 3.5.4.16). Catalysed by GTP cyclohydrolase IA: folE.
5. 7,8-Dihydroneopterin 3'-triphosphate => Dihydroneopterin phosphate. Reaction R04638. No gene is listed for this step.
6. Dihydroneopterin phosphate => 7,8-Dihydroneopterin. Reaction R04621. No gene is listed for this step.
  Alternative to steps 5-6: 7,8-Dihydroneopterin 3'-triphosphate => 7,8-Dihydroneopterin. 7,8-Dihydroneopterin 3'-triphosphate + 3 H2O <=> 7,8-Dihydroneopterin + 3 Orthophosphate (R04620, EC 3.1.3.1). Catalysed by alkaline phosphatase D: HW532_11230.
7. 7,8-Dihydroneopterin => 6-(Hydroxymethyl)-7,8-dihydropterin. 7,8-Dihydroneopterin <=> Glycolaldehyde + 6-(Hydroxymethyl)-7,8-dihydropterin (R03504, EC 4.1.2.25). Catalysed by 7,8-dihydroneopterin aldolase/epimerase/oxygenase: HW532_00140, folB (HW532_17120).
8. 6-(Hydroxymethyl)-7,8-dihydropterin => 6-Hydroxymethyl-7,8-dihydropterin diphosphate. ATP + 6-(Hydroxymethyl)-7,8-dihydropterin <=> AMP + 6-Hydroxymethyl-7,8-dihydropterin diphosphate (R03503, EC 2.7.6.3). Catalysed by 2-amino-4-hydroxy-6-hydroxymethyldihydropteridine diphosphokinase: folK (HW532_03125).
9. From the product of step 7: 6-(Hydroxymethyl)-7,8-dihydropterin => Dihydropteroate. 6-(Hydroxymethyl)-7,8-dihydropterin + 4-Aminobenzoate <=> Dihydropteroate + H2O (R03066, EC 2.5.1.15). Catalysed by dihydropteroate synthase: folP (HW532_15395).
10. From the product of step 8: 6-Hydroxymethyl-7,8-dihydropterin diphosphate => Dihydropteroate. 6-Hydroxymethyl-7,8-dihydropterin diphosphate + 4-Aminobenzoate <=> Diphosphate + Dihydropteroate (R03067, EC 2.5.1.15). Catalysed by dihydropteroate synthase: folP.
11. Dihydropteroate => Dihydrofolate. ATP + Dihydropteroate + L-Glutamate <=> ADP + Orthophosphate + Dihydrofolate (R02237, EC 6.3.2.12, 6.3.2.17). Catalysed by dihydrofolate synthase / folylpolyglutamate synthase: HW532_07500.
12. Dihydrofolate <=> Tetrahydrofolate. Tetrahydrofolate + NAD+ <=> Dihydrofolate + NADH + H+ (R00936, EC 1.5.1.3). Catalysed by dihydrofolate reductase: HW532_20290. Alternatively: Tetrahydrofolate + NADP+ <=> Dihydrofolate + NADPH + H+ (R00939, EC 1.5.1.3). Catalysed by dihydrofolate reductase: HW532_20290.

## PreQ1 biosynthesis, GTP => 7-Aminomethyl-7-deazaguanine (module M00988, complete in this genome)
1. GTP => Formamidopyrimidine nucleoside triphosphate. Reaction R00428 (folE), as in step 1 of module M00126.
2. Formamidopyrimidine nucleoside triphosphate => 2,5-Diaminopyrimidine nucleoside triphosphate. Reaction R05046 (folE), as in step 2 of module M00126.
3. 2,5-Diaminopyrimidine nucleoside triphosphate => 2,5-Diamino-6-(5'-triphosphoryl-3',4'-trihydroxy-2'-oxopentyl)-amino-4-oxopyrimidine. Reaction R05048 (folE), as in step 3 of module M00126.
4. 2,5-Diamino-6-(5'-triphosphoryl-3',4'-trihydroxy-2'-oxopentyl)-amino-4-oxopyrimidine => 7,8-Dihydroneopterin 3'-triphosphate. Reaction R04639 (folE), as in step 4 of module M00126.
5. 7,8-Dihydroneopterin 3'-triphosphate => 6-Carboxy-5,6,7,8-tetrahydropterin. 7,8-Dihydroneopterin 3'-triphosphate + H2O <=> 6-Carboxy-5,6,7,8-tetrahydropterin + Acetaldehyde + Triphosphate (R09959, EC 4.1.2.50). Catalysed by 6-pyruvoyltetrahydropterin/6-carboxytetrahydropterin synthase: queD (HW532_10130).
6. 6-Carboxy-5,6,7,8-tetrahydropterin => 7-Carboxy-7-carbaguanine. 6-Carboxy-5,6,7,8-tetrahydropterin <=> 7-Carboxy-7-carbaguanine + Ammonia (R10002, EC 4.3.99.3). Catalysed by 7-carboxy-7-deazaguanine synthase: queE (HW532_10135).
7. 7-Carboxy-7-carbaguanine => 7-Cyano-7-carbaguanine. 2 ATP + Ammonia + 7-Carboxy-7-carbaguanine <=> 2 AMP + 2 Diphosphate + 7-Cyano-7-carbaguanine (R09978, EC 6.3.4.20). Catalysed by 7-cyano-7-deazaguanine synthase: queC (HW532_10125).
8. 7-Cyano-7-carbaguanine => 7-Aminomethyl-7-carbaguanine. 7-Aminomethyl-7-carbaguanine + 2 NADP+ <=> 7-Cyano-7-carbaguanine + 2 NADPH + 2 H+ (R07605, EC 1.7.1.13). Catalysed by 7-cyano-7-deazaguanine reductase: queF (HW532_01355).

## Molybdenum cofactor biosynthesis, GTP => molybdenum cofactor (module M00880, complete in this genome)
1. GTP => (8S)-3',8-Cyclo-7,8-dihydroguanosine 5'-triphosphate. GTP + S-Adenosyl-L-methionine + Reduced acceptor <=> (8S)-3',8-Cyclo-7,8-dihydroguanosine 5'-triphosphate + 5'-Deoxyadenosine + L-Methionine + Acceptor (R09394, EC 4.1.99.22). Catalysed by GTP 3',8-cyclase: moaA (HW532_19950).
2. (8S)-3',8-Cyclo-7,8-dihydroguanosine 5'-triphosphate => Precursor Z. (8S)-3',8-Cyclo-7,8-dihydroguanosine 5'-triphosphate + H2O <=> Precursor Z + Diphosphate (R11372, EC 4.6.1.17). Catalysed by cyclic pyranopterin monophosphate synthase: moaC (HW532_01285).
3. Precursor Z => Molybdopterin. Precursor Z + 2 Thiocarboxy-[sulfur-carrier protein] <=> Molybdopterin + 2 Sulfur-carrier protein (R09395, EC 2.8.1.12). Catalysed by molybdopterin synthase catalytic subunit: HW532_13445.
4. Molybdopterin => Adenylated molybdopterin. ATP + Molybdopterin <=> Diphosphate + Adenylated molybdopterin (R09726, EC 2.7.7.75). Catalysed by molybdopterin adenylyltransferase: moaB (HW532_04955).
5. Adenylated molybdopterin => Molybdoenzyme molybdenum cofactor. Adenylated molybdopterin + Molybdate <=> Molybdoenzyme molybdenum cofactor + AMP + H2O (R09735, EC 2.10.1.1). Catalysed by molybdopterin molybdotransferase: HW532_01280, HW532_11355, HW532_11490.

## Further reactions
  GTP => 2,5-Diamino-6-(5-phospho-D-ribosylamino)pyrimidin-4(3H)-one. GTP + 4 H2O <=> Formate + 2,5-Diamino-6-(5-phospho-D-ribosylamino)pyrimidin-4(3H)-one + 2 Orthophosphate (R00425, EC 3.5.4.25). Catalysed by 3,4-dihydroxy 2-butanone 4-phosphate synthase / GTP cyclohydrolase II: ribB (HW532_04430).
  7,8-Dihydroneopterin 3'-triphosphate => 6-Pyruvoyltetrahydropterin. 7,8-Dihydroneopterin 3'-triphosphate <=> 6-Pyruvoyltetrahydropterin + Triphosphate (R04286, EC 4.2.3.12). Catalysed by 6-pyruvoyltetrahydropterin/6-carboxytetrahydropterin synthase: queD.
  7,8-Dihydroneopterin => 7,8-Dihydroxanthopterin. 7,8-Dihydroneopterin + Oxygen <=> 7,8-Dihydroxanthopterin + Formate + Glycolaldehyde (R11037, EC 1.13.11.81). Catalysed by 7,8-dihydroneopterin aldolase/epimerase/oxygenase: HW532_00140, folB.
  7,8-Dihydroneopterin <=> 7,8-Dihydromonapterin (R11073, EC 5.1.99.8). Catalysed by 7,8-dihydroneopterin aldolase/epimerase/oxygenase: HW532_00140, folB.
  Dihydrofolate <=> Folate. Dihydrofolate + NAD+ <=> Folate + NADH + H+ (R02235, EC 1.5.1.3). Catalysed by dihydrofolate reductase: HW532_20290.
  Folate => Tetrahydrofolate. Tetrahydrofolate + 2 NAD+ <=> Folate + 2 NADH + 2 H+ (R00937, EC 1.5.1.3). Catalysed by dihydrofolate reductase: HW532_20290.
  Tetrahydrofolate <=> THF-L-glutamate. ATP + Tetrahydrofolate + L-Glutamate <=> ADP + Orthophosphate + THF-L-glutamate (R00942, EC 6.3.2.17). Catalysed by dihydrofolate synthase / folylpolyglutamate synthase: HW532_07500.
  Folate => Tetrahydrofolate. Tetrahydrofolate + 2 NADP+ <=> Folate + 2 NADPH + 2 H+ (R00940, EC 1.5.1.3). Catalysed by dihydrofolate reductase: HW532_20290.
  Dihydrofolate <=> Folate. Dihydrofolate + NADP+ <=> Folate + NADPH + H+ (R02236, EC 1.5.1.3). Catalysed by dihydrofolate reductase: HW532_20290.
  4a-Hydroxytetrahydrobiopterin => Dihydrobiopterin. 4a-Hydroxytetrahydrobiopterin <=> Dihydrobiopterin + H2O (R04734, EC 4.2.1.96). Catalysed by 4a-hydroxytetrahydrobiopterin dehydratase: HW532_06095.
  7,8-Dihydrobiopterin => Tetrahydrobiopterin. Tetrahydrobiopterin + NADP+ <=> 7,8-Dihydrobiopterin + NADPH + H+ (R11765, EC 1.5.1.3). Catalysed by dihydrofolate reductase: HW532_20290.
  Molybdoenzyme molybdenum cofactor => Guanylyl molybdenum cofactor. Molybdoenzyme molybdenum cofactor + GTP <=> Guanylyl molybdenum cofactor + Diphosphate (R11581, EC 2.7.7.77). Catalysed by molybdenum cofactor guanylyltransferase: mobA (HW532_11365).
  Chorismate => 4-Amino-4-deoxychorismate. Chorismate + L-Glutamine <=> 4-Amino-4-deoxychorismate + L-Glutamate (R01716, EC 2.6.1.85). Catalysed by para-aminobenzoate synthetase / 4-amino-4-deoxychorismate lyase: pabB (HW532_12295).
  4-Amino-4-deoxychorismate => 4-Aminobenzoate. 4-Amino-4-deoxychorismate <=> 4-Aminobenzoate + Pyruvate (R05553, EC 4.1.3.38). Catalysed by para-aminobenzoate synthetase / 4-amino-4-deoxychorismate lyase: pabB.
  THF-polyglutamate <=> THF-polyglutamate. ATP + THF-polyglutamate(n) + L-Glutamate <=> ADP + Orthophosphate + THF-polyglutamate(n+1) (R04241, EC 6.3.2.17). Catalysed by dihydrofolate synthase / folylpolyglutamate synthase: HW532_07500.

## Modules complete in this genome
  Tetrahydrofolate biosynthesis, GTP => THF (M00126)
  Molybdenum cofactor biosynthesis, GTP => molybdenum cofactor (M00880)
  PreQ1 biosynthesis, GTP => 7-Aminomethyl-7-deazaguanine (M00988)
